Organism: Paraburkholderia phytofirmans OLGA172. Proteins placed by automatic annotation (unreviewed entries).

Sub-pathway: (S)-dihydroorotate from bicarbonate
Step 1 of 3: carbamoyl-phosphate synthase (glutamine-hydrolyzing) (EC 6.3.5.5); glutaminase (EC 3.5.1.2). Genes: carA (AYM40_14465, A0A160FLS1)
  hydrogencarbonate + L-glutamine + 2 ATP + H2O = carbamoyl phosphate + L-glutamate + 2 ADP + phosphate + 2 H(+) [RHEA:18633]
  L-glutamine + H2O = L-glutamate + NH4(+) [RHEA:15889]
Step 1 of 3: carbamoyl-phosphate synthase (glutamine-hydrolyzing) (EC 6.3.5.5); carbamoyl-phosphate synthase (ammonia) (EC 6.3.4.16). Genes: carB (AYM40_14460, A0A160FLK1)
  hydrogencarbonate + L-glutamine + 2 ATP + H2O = carbamoyl phosphate + L-glutamate + 2 ADP + phosphate + 2 H(+) [RHEA:18633]
  hydrogencarbonate + NH4(+) + 2 ATP = carbamoyl phosphate + 2 ADP + phosphate + 2 H(+) [RHEA:18029]
Step 2 of 3: aspartate carbamoyltransferase (EC 2.1.3.2). Genes: pyrB (AYM40_03055, A0A160FH57), AYM40_23460 (A0A160FRG7)
  carbamoyl phosphate + L-aspartate = N-carbamoyl-L-aspartate + phosphate + H(+) [RHEA:20013]
Step 3 of 3: dihydroorotase (EC 3.5.2.3). Genes: pyrC (AYM40_17505, A0A160FQ61)
  (S)-dihydroorotate + H2O = N-carbamoyl-L-aspartate + H(+) [RHEA:24296]

Sub-pathway: orotate from (S)-dihydroorotate (quinone route)
Step 1 of 1: dihydroorotate dehydrogenase (quinone) (EC 1.3.5.2). Genes: pyrD (AYM40_11725, A0A160FKJ5)
  (S)-dihydroorotate + a quinone = orotate + a quinol [RHEA:30187]

Sub-pathway: UMP from orotate
Step 1 of 2: orotate phosphoribosyltransferase (EC 2.4.2.10). Genes: pyrE (AYM40_19135, A0A167W5H9)
  orotidine 5'-phosphate + diphosphate = orotate + 5-phospho-alpha-D-ribose 1-diphosphate [RHEA:10380]
Step 2 of 2: orotidine-5'-phosphate decarboxylase (EC 4.1.1.23). Genes: pyrF (AYM40_17725, A0A160FMY0)
  orotidine 5'-phosphate + H(+) = UMP + CO2 [RHEA:11596]

Pathway: UMP biosynthesis via de novo pathway (pyrimidine metabolism) in Paraburkholderia phytofirmans OLGA172.
